# Cell wall organisation > pectin > rhamnogalacturonan II > biosynthesis > 1,3-alpha-D-xylosyltransferase

Organism: Zoysia japonica ssp. nagirizaki
Source: MapMan bin assignment (PLAZA 5.0)

Genes assigned to this bin (2):
- Zjn_sc00012.1.g10440.1.sm.mk
- Zjn_sc00025.1.g00270.1.am.mk

Identifier: 21.3.3.1.1
Parent bin: Cell wall organisation > pectin > rhamnogalacturonan II > biosynthesis
